# Cell cycle organisation > DNA replication > preinitiation > origin recognition complex > component ORC1

Organism: Populus trichocarpa
Source: MapMan bin assignment (PLAZA 5.0)

Genes assigned to this bin (1):
- LOC7467361 (origin of replication complex subunit 1A)

Identifier: 13.2.1.1.1
Parent bin: Cell cycle organisation > DNA replication > preinitiation > origin recognition complex
